Organism: Chryseobacterium lacus. Proteins placed by automatic annotation (unreviewed entries).

Sub-pathway: deamido-NAD(+) from nicotinate D-ribonucleotide
Step 1 of 1: nicotinate-nucleotide adenylyltransferase (EC 2.7.7.18). Genes: nadD (DQ356_03070, A0A368N189)
  nicotinate beta-D-ribonucleotide + ATP + H(+) = deamido-NAD(+) + diphosphate [RHEA:22860]

Sub-pathway: NAD(+) from deamido-NAD(+) (ammonia route)
Step 1 of 1: NAD(+) synthase (EC 6.3.1.5). Genes: nadE (DQ356_08240, A0A368N0L2)
  deamido-NAD(+) + NH4(+) + ATP = AMP + diphosphate + NAD(+) + H(+) [RHEA:21188]

Sub-pathway: iminoaspartate from L-aspartate (oxidase route)
Step 1 of 1: L-aspartate oxidase (EC 1.4.3.16). Genes: nadB (DQ356_03415, A0A368N1F1)
  L-aspartate + O2 = iminosuccinate + H2O2 [RHEA:25876]

Sub-pathway: quinolinate from iminoaspartate
Step 1 of 1: quinolinate synthase (EC 2.5.1.72). Genes: nadA (DQ356_02295, A0A368N3N1)
  iminosuccinate + dihydroxyacetone phosphate = quinolinate + phosphate + 2 H2O + H(+) [RHEA:25888]

Not placed at a step:
Other members. Genes: nadC (DQ356_03420, A0A368N0N2)

Pathway: NAD(+) biosynthesis (cofactor biosynthesis) in Chryseobacterium lacus.
